L-proline degradation into L-glutamate in Cairina moschata

Class: Amino-acid degradation. Proteins placed by automatic annotation (unreviewed entries).

Sub-pathway: L-glutamate from L-proline
Step 2 of 2: L-glutamate gamma-semialdehyde dehydrogenase (EC 1.2.1.88). Genes: ENSCMMG00000013671.1 (A0A8C3CIA9)
  L-glutamate 5-semialdehyde + NAD(+) + H2O = L-glutamate + NADH + 2 H(+) [RHEA:30235]
